Organism: Oryza glaberrima

Inferred computationally, by protein orthology, from the curated rice pathway; names of forms and residue numbers follow that pathway's proteins.

Steps in order:

Step 1. Mannokinase
Reaction: Man + ATP -> Man6P + ADP
Compartment: cytosol
Catalysed by: Mannokinase, mannokinase activity (EC 2.7.1.7)
Where:
  Man = D-mannopyranose
  Man6P = D-mannopyranose 6-phosphate(2-)
  Mannokinase = any of LOC127755033, LOC127774883
Next: step 3, step 2
Leads on, in another pathway, to: mannose-6-phosphate->fructose-6-phosphate

Step 2. Conversion of F6P to M6P
Reaction: Fru(6)P -> Man6P
Compartment: cytosol
Catalysed by: mannose-6-phosphate isomerase, mannose-6-phosphate isomerase activity (EC 5.3.1.8)
Where:
  Fru(6)P = beta-D-fructofuranose 6-phosphate(2-)
  mannose-6-phosphate isomerase = any of LOC127761194, LOC127753949
Follows, from another pathway: Conversion of G6P to F6P
Next: step 3

Step 3. Conversion of M6P to M1P
Reaction: Man6P -> alpha-D-mannose 1-phosphate
Compartment: cytosol
Catalysed by: LOC127769378, phosphomannomutase activity (EC 5.4.2.8)
Leads on, in another pathway, to: Conversion of M1P to GDP-mannose

Participating genes (5): LOC127753949, LOC127755033, LOC127761194, LOC127769378, LOC127774883

These steps make up the pathway: GDP-mannose metabolism
Plant Reactome R-OGL-1119628

Parent pathway: Carbohydrate metabolism